UDP-alpha-D-xylose biosynthesis in Mesorhizobium wenxiniae

Class: Nucleotide-sugar biosynthesis. Proteins placed by automatic annotation (unreviewed entries).

Other members. Genes: CIT31_30170 (A0A271K6Z6), CIT31_18525 (A0A271KFC3), CIT31_12045 (A0A271KHD2)
